Organism: Paracellulophaga tyrosinoxydans. Proteins placed by automatic annotation (unreviewed entries).

Member: ribonucleoside-diphosphate reductase (EC 1.17.4.1). Genes: SAMN05660703_0645 (A0A1W1YML0)
  a 2'-deoxyribonucleoside 5'-diphosphate + [thioredoxin]-disulfide + H2O = a ribonucleoside 5'-diphosphate + [thioredoxin]-dithiol [RHEA:23252]
Other members. Genes: SAMN05660703_0646 (A0A1W1YLL3)

Pathway: DNA replication (genetic information processing) in Paracellulophaga tyrosinoxydans.
